Organism: Jannaschia donghaensis. Proteins placed by automatic annotation (unreviewed entries).

Sub-pathway: succinyl-CoA from propanoyl-CoA
Step 1 of 3: propionyl-CoA carboxylase (EC 6.4.1.3). Genes: accA1_2 (JDO7802_03366, A0A0M6YPZ9)
  propanoyl-CoA + hydrogencarbonate + ATP = (S)-methylmalonyl-CoA + ADP + phosphate + H(+) [RHEA:23720]

Pathway: propanoyl-CoA degradation (metabolic intermediate metabolism) in Jannaschia donghaensis.
